One subsystem of EMBL GEMs Erythrobacter gangjinensis CGMCC1 15024, a genome-scale metabolic model of Erythrobacter gangjinensis CGMCC1 15024: 12 reactions and 11 genes.
The model file names no subsystems; reactions are grouped by the subsystem or pathway that their identifiers have in BiGG, VMH, KEGG or MetaCyc, so a group may be only a fragment of its pathway.

- Sedoheptulose 1,7-bisphosphate ⇌ Dihydroxyacetone phosphate + D-Erythrose 4-phosphate in the cytosol. Sedoheptulose 1,7-bisphosphate D-glyceraldehyde-3-phosphate-lyase (EC 4.1.2.13), encoded by WP_047005625.1.
- Glyceraldehyde 3-phosphate + Sedoheptulose 7-phosphate ⇌ D-Erythrose 4-phosphate + D-Fructose 6-phosphate in the cytosol. Transaldolase (EC 2.2.1.2), encoded by WP_047006664.1 or WP_082115659.1.
- D-Erythrose 4-phosphate + D-Xylulose 5-phosphate ⇌ D-Fructose 6-phosphate + Glyceraldehyde 3-phosphate in the cytosol. Transketolase (EC 2.2.1.1), encoded by WP_047005620.1.
- Alpha-D-Ribose 5-phosphate + D-Xylulose 5-phosphate ⇌ Glyceraldehyde 3-phosphate + Sedoheptulose 7-phosphate in the cytosol. Transketolase (EC 2.2.1.1), encoded by WP_047005620.1.
- D-Glucose 6-phosphate + Nicotinamide adenine dinucleotide phosphate ⇌ 6-phospho-D-glucono-1,5-lactone + H+ + Nicotinamide adenine dinucleotide phosphate - reduced in the cytosol. Glucose 6-phosphate dehydrogenase (EC 1.1.1.49), encoded by WP_047007749.1.
- 6-phospho-D-glucono-1,5-lactone + H2O → 6-Phospho-D-gluconate + H+ in the cytosol. 6-phosphogluconolactonase (EC 3.1.1.31), encoded by WP_047007251.1.
- 6-Phospho-D-gluconate → 2-Dehydro-3-deoxy-D-gluconate 6-phosphate + H2O in the cytosol. 6-phosphogluconate dehydratase (EC 4.2.1.12), encoded by WP_047007750.1.
- 2-Dehydro-3-deoxy-D-gluconate 6-phosphate → Glyceraldehyde 3-phosphate + Pyruvate in the cytosol. 2-dehydro-3-deoxy-phosphogluconate aldolase (EC 4.1.2.55), encoded by WP_047007752.1.
- D-Glucose 6-phosphate ⇌ Beta D glucose 6 phosphate in the cytosol. Glucose 6 phosphate isomerase (EC 5.3.1.9), encoded by WP_047005919.1.
- Nicotinamide adenine dinucleotide phosphate + Beta D glucose 6 phosphate → 6-phospho-D-glucono-1,5-lactone + H+ + Nicotinamide adenine dinucleotide phosphate - reduced in the cytosol. Beta-D-Glucose-6-phosphate NADP+ 1-oxoreductase (EC 1.1.1.49), encoded by WP_047007749.1.
- Alpha-D-Ribose 5-phosphate ⇌ D-Ribulose 5-phosphate in the cytosol. Ribose-5-phosphate isomerase (EC 5.3.1.6), encoded by WP_047006479.1.
- D-Ribulose 5-phosphate ⇌ D-Xylulose 5-phosphate in the cytosol. Ribulose 5-phosphate 3-epimerase (EC 5.1.3.1), encoded by WP_047006825.1.

Genes: WP_047007752.1, WP_047007750.1, WP_047005625.1, WP_047007749.1, WP_047005919.1, WP_047007251.1, WP_047006825.1, WP_047006479.1, WP_047006664.1, WP_082115659.1, WP_047005620.1

Subsystem: Pentose phosphate pathway